One subsystem of EMBL GEMs Agarivorans gilvus WH0801, a genome-scale metabolic model of Agarivorans gilvus WH0801: 40 reactions and 33 genes.
The model file names no subsystems; reactions are grouped by the subsystem or pathway that their identifiers have in BiGG, VMH, KEGG or MetaCyc, so a group may be only a fragment of its pathway.

- Acetaldehyde [extracellular space] <=> Acetaldehyde [cytosol]. Acetaldehyde reversible transport, spontaneous (no gene).
- Adenine [extracellular space] + H+ [extracellular space] => Adenine [cytosol] + H+ [cytosol]. Adenine transport in via proton symport, encoded by WP_055731335.1.
- L-Alanine [extracellular space] + H+ [extracellular space] <=> L-Alanine [cytosol] + H+ [cytosol]. L alanine reversible transport via proton symport, encoded by WP_055732738.1 or WP_055734880.1.
- L-Alanine [extracellular space] + Sodium [extracellular space] => L-Alanine [cytosol] + Sodium [cytosol]. Alanine-Sodium symporter, encoded by WP_055734880.1.
- L-Aspartate [extracellular space] + 3 H+ [extracellular space] => L-Aspartate [cytosol] + 3 H+ [cytosol]. L-asparate transport via proton symport (3 H), encoded by WP_055734768.1.
- Benzoate [extracellular space] <=> Benzoate [cytosol]. Benzoate transport (diffusion), spontaneous (no gene).
- CO2 [extracellular space] <=> CO2 [cytosol]. CO2 transporter via diffusion, spontaneous (no gene).
- Deoxyadenosine [extracellular space] + H+ [extracellular space] => Deoxyadenosine [cytosol] + H+ [cytosol]. Deoxyadenosine transport in via proton symport, encoded by WP_055734303.1.
- Deoxycytidine [extracellular space] + H+ [extracellular space] => Deoxycytidine [cytosol] + H+ [cytosol]. Deoxycytidine transport in via proton symport, encoded by WP_055734303.1.
- Deoxyuridine [extracellular space] + H+ [extracellular space] => Deoxyuridine [cytosol] + H+ [cytosol]. Deoxyuridine transport in via proton symport, encoded by WP_055734303.1.
- Formate [extracellular space] <=> Formate [cytosol]. Formate transport via diffusion, encoded by WP_055731583.1.
- Fumarate [extracellular space] + 3 H+ [extracellular space] => Fumarate [cytosol] + 3 H+ [cytosol]. Fumarate transport via proton symport (3 H), encoded by WP_055734768.1.
- D-Glucose [extracellular space] + H+ [extracellular space] => D-Glucose [cytosol] + H+ [cytosol]. D-glucose transport in via proton symport, encoded by WP_055731311.1.
- Glycine [extracellular space] + H+ [extracellular space] <=> Glycine [cytosol] + H+ [cytosol]. Glycine reversible transport via proton symport, encoded by WP_055732738.1 or WP_055734880.1.
- Guanine [extracellular space] + H+ [extracellular space] => Guanine [cytosol] + H+ [cytosol]. Guanine reversible transport via proton symport, encoded by WP_055731335.1.
- H2O [extracellular space] <=> H2O [cytosol]. H2O transport via diffusion, spontaneous (no gene).
- Hydrogen sulfide [extracellular space] <=> Hydrogen sulfide [cytosol]. H2St, spontaneous (no gene).
- H+ [extracellular space] + Indole [extracellular space] <=> H+ [cytosol] + Indole [cytosol]. Indole transport via proton symport, reversible, no gene assigned.
- H+ [extracellular space] + Potassium [extracellular space] => H+ [cytosol] + Potassium [cytosol]. Potassium reversible transport  via proton symport, encoded by WP_055733511.1 or WP_055735026.1.
- H+ [extracellular space] + Lactose [extracellular space] <=> H+ [cytosol] + Lactose [cytosol]. Lactose transport via proton symport, encoded by WP_055733244.1.
- 3 H+ [extracellular space] + L-Malate [extracellular space] => 3 H+ [cytosol] + L-Malate [cytosol]. Malate transport via proton symport (3 H), encoded by WP_055734768.1.
- ATP [cytosol] + H2O [cytosol] + Maltopentaose [extracellular space] => ADP [cytosol] + H+ [cytosol] + Maltopentaose [cytosol] + Phosphate [cytosol]. Maltopentaose transport via ABC system, encoded by WP_055731985.1 and WP_055731986.1 and WP_055731987.1 and WP_055734340.1 and WP_055734343.1.
- ATP [cytosol] + H2O [cytosol] + Maltotetraose [extracellular space] => ADP [cytosol] + H+ [cytosol] + Maltotetraose [cytosol] + Phosphate [cytosol]. Maltotetraose transport via ABC system (EC 3.6.3), encoded by WP_055731985.1 and WP_055731986.1 and WP_055731987.1 and WP_055734340.1 and WP_055734343.1.
- H+ [extracellular space] + D-Mannose [extracellular space] => H+ [cytosol] + D-Mannose [cytosol]. D mannose transport in via proton symport, encoded by WP_055731311.1.
- Sodium [cytosol] + H+ [extracellular space] => H+ [cytosol] + Sodium [extracellular space]. Sodium proton antiporter  HNA is 11, encoded by WP_055731302.1 or WP_055731303.1 or WP_055731304.1 or WP_055731305.1 or WP_055731306.1 or WP_055734629.1 or WP_055734656.1.
- 2 Sodium [cytosol] + 3 H+ [extracellular space] => 3 H+ [cytosol] + 2 Sodium [extracellular space]. Sodium proton antiporter (H:NA is 1.5), encoded by WP_055731895.1 or WP_055734944.1.
- Ammonium [extracellular space] <=> Ammonium [cytosol]. Ammonia reversible transport, encoded by WP_055732773.1 (can also be spontaneous).
- O2 [extracellular space] <=> O2 [cytosol]. O2 transport  diffusion, spontaneous (no gene).
- H+ [extracellular space] + Phosphate [extracellular space] <=> H+ [cytosol] + Phosphate [cytosol]. Phosphate reversible transport via symport, encoded by WP_055732651.1 or WP_055734226.1.
- Sodium [extracellular space] + (R)-Pantothenate [extracellular space] <=> Sodium [cytosol] + (R)-Pantothenate [cytosol]. Pantothenate sodium symporter, encoded by WP_055734709.1.
- H+ [extracellular space] + L-Proline [extracellular space] <=> H+ [cytosol] + L-Proline [cytosol]. L proline reversible transport via proton symport, encoded by WP_055734800.1.
- Sodium [extracellular space] + L-Proline [extracellular space] => Sodium [cytosol] + L-Proline [cytosol]. Na+/Proline-L symporter, encoded by WP_055734800.1.
- Ornithine [cytosol] + Putrescine [extracellular space] <=> Putrescine [cytosol] + Ornithine [extracellular space]. Putrescine/ornithine antiporter, encoded by WP_055733353.1.
- H+ [extracellular space] + Putrescine [extracellular space] => H+ [cytosol] + Putrescine [cytosol]. Putrescine transport in via proton symport, reversible, encoded by WP_055733353.1.
- Sodium [extracellular space] + L-Serine [extracellular space] => Sodium [cytosol] + L-Serine [cytosol]. L-serine via sodium symport, encoded by WP_055734440.1.
- Spermidine [cytosol] + H+ [extracellular space] => H+ [cytosol] + Spermidine [extracellular space]. Spermidine transport out via proton antiport, encoded by WP_055735073.1.
- 3 H+ [extracellular space] + Succinate [extracellular space] => 3 H+ [cytosol] + Succinate [cytosol]. Succintate transport via proton symport (3 H), encoded by WP_055734768.1.
- Sodium [extracellular space] + L-Threonine [extracellular space] => Sodium [cytosol] + L-Threonine [cytosol]. L-threonine  via sodium symport, encoded by WP_055734440.1.
- Uracil [extracellular space] <=> Uracil [cytosol]. Uracil transport via facilated diffusion, encoded by WP_055734623.1.
- H+ [extracellular space] + Uridine [extracellular space] => H+ [cytosol] + Uridine [cytosol]. Uridine transport in via proton symport, encoded by WP_055734303.1.

Subsystem: Transport, extracellular